Serine biosynthesis in Glaciecola 4H-3-7YE-5 4H-3-7YE-5

Genome GCA_000212335.1 (Gammaproteobacteria); 4 of 4 orthologous groups present.

- SerA, Phosphoglycerate dehydrogenase (COG0111; EC 1.1.1.95): Glaag_0986 (AEE21947.1, 374 aa), Glaag_2946 (AEE23883.1, 310 aa), Glaag_3244 (AEE24178.1, 409 aa)
- SerC, Phosphoserine aminotransferase (COG1932; EC 2.6.1.52): Glaag_2520 (AEE23462.1, 361 aa)
- SerB, Phosphoserine phosphatase (COG0560; EC 3.1.3.3): Glaag_3124 (AEE24058.1, 357 aa)
- GlyA, Glycine/serine hydroxymethyltransferase (COG0112; EC 2.1.2.1): Glaag_3099 (AEE24033.1, 418 aa)
